Glyoxylate cycle in Chitinibacter fontanus

Class: Carbohydrate metabolism. Proteins placed by automatic annotation (unreviewed entries).

Sub-pathway: (S)-malate from isocitrate
Step 2 of 2: malate synthase (EC 2.3.3.9). Genes: HZU75_12220 (A0A7D5ZI11)
  glyoxylate + acetyl-CoA + H2O = (S)-malate + CoA + H(+) [RHEA:18181]
